Gluconeogenesis in Oxobacter pfennigii

Class: Carbohydrate biosynthesis. Proteins placed by automatic annotation (unreviewed entries).

Member: glucose-6-phosphate isomerase (EC 5.3.1.9). Genes: pgiB (OXPF_03440, A0A0P8YFL3)
  alpha-D-glucose 6-phosphate = beta-D-fructose 6-phosphate [RHEA:11816]
Member: triose-phosphate isomerase (EC 5.3.1.1). Genes: tpiA (OXPF_11390, A0A0P8WC06)
  D-glyceraldehyde 3-phosphate = dihydroxyacetone phosphate [RHEA:18585]
Member: L-serine ammonia-lyase (EC 4.3.1.17). Genes: sdhB (OXPF_12890, A0A0P9AI73)
  L-serine = pyruvate + NH4(+) [RHEA:19169]
